Organism: Hordeum vulgare
Source: MapMan bin assignment (PLAZA 5.0)

Genes assigned to this bin (3):
- Horvu_MOREX_3H01G321500
- Horvu_MOREX_4H01G175600
- Horvu_MOREX_4H01G520500

MapMan bin: Cell cycle organisation > mitosis and meiosis > chromosome segregation > kinetochore proteins > kinetochore assembly protein (CENP-C)
Identifier: 13.3.2.3.1
Parent bin: Cell cycle organisation > mitosis and meiosis > chromosome segregation > kinetochore proteins
